Adenosylcobalamin biosynthesis in Algoriphagus zhangzhouensis

Class: Cofactor biosynthesis. Proteins placed by automatic annotation (unreviewed entries).

Sub-pathway: adenosylcobalamin from cob(II)yrinate a,c-diamide
Step 2 of 7: corrinoid adenosyltransferase (EC 2.5.1.17). Genes: SAMN04488108_0224 (A0A1M7Z4I3)
  2 cob(II)yrinate a,c diamide + reduced [electron-transfer flavoprotein] + 2 ATP = 2 adenosylcob(III)yrinate a,c-diamide + 2 triphosphate + oxidized [electron-transfer flavoprotein] + 3 H(+) [RHEA:11528]
  2 cob(II)alamin + reduced [electron-transfer flavoprotein] + 2 ATP = 2 adenosylcob(III)alamin + 2 triphosphate + oxidized [electron-transfer flavoprotein] + 3 H(+) [RHEA:28671]
